4-aminobutanoate degradation in Balaenoptera musculus

Class: Amino-acid degradation. Proteins placed by automatic annotation (unreviewed entries).

Member: succinate-semialdehyde dehydrogenase (NAD(+)) (EC 1.2.1.24); succinate-semialdehyde dehydrogenase [NAD(P)(+)] (EC 1.2.1.16). Genes: ALDH5A1 (A0A8C0D0K0)
  succinate semialdehyde + NAD(+) + H2O = succinate + NADH + 2 H(+) [RHEA:13217]
